# Chromatin organisation > post-translational histone modification > histone lysine methylation > class-I histone methyltransferase activities > PRC2 histone methylation complex > associated protein factors

Organism: Capsicum annuum
Source: MapMan bin assignment (PLAZA 5.0)

Chromatin organisation > post-translational histone modification > histone lysine methylation > class-I histone methyltransferase activities > PRC2 histone methylation complex > associated protein factors > PRC2-recruiting factor (TRB) (3):
CAN.G775.7 CAN.G16.13 CAN.G606.64

Chromatin organisation > post-translational histone modification > histone lysine methylation > class-I histone methyltransferase activities > PRC2 histone methylation complex > associated protein factors > PRC2-VRN-interacting factor (VIN3/VEL) (3):
- CAN.G148.21
- CAN.G475.18
- CAN.G32.6

Chromatin organisation > post-translational histone modification > histone lysine methylation > class-I histone methyltransferase activities > PRC2 histone methylation complex > associated protein factors > chromatin-silencing modulator (BLI) (2):
CAN.G566.2 CAN.G812.46

Chromatin organisation > post-translational histone modification > histone lysine methylation > class-I histone methyltransferase activities > PRC2 histone methylation complex > associated protein factors > chromatin-silencing modulator (ALP2) (1):
CAN.G303.15

Chromatin organisation > post-translational histone modification > histone lysine methylation > class-I histone methyltransferase activities > PRC2 histone methylation complex > associated protein factors > histone H3 methylation reader (PWO) (4):
- CAN.G1668.4
- CAN.G303.72
- CAN.G65.133
- CAN.G773.7

Chromatin organisation > post-translational histone modification > histone lysine methylation > class-I histone methyltransferase activities > PRC2 histone methylation complex > associated protein factors > histone H3 demethylase (ICU11/CP) (4):
CAN.G360.3 CAN.G1489.21 CAN.G851.31 CAN.G1122.1

Identifier: 12.3.3.2.1.2
Parent bin: Chromatin organisation > post-translational histone modification > histone lysine methylation > class-I histone methyltransferase activities > PRC2 histone methylation complex
Child terms with annotated genes: Chromatin organisation > post-translational histone modification > histone lysine methylation > class-I histone methyltransferase activities > PRC2 histone methylation complex > associated protein factors > PRC2-recruiting factor (TRB) (3); Chromatin organisation > post-translational histone modification > histone lysine methylation > class-I histone methyltransferase activities > PRC2 histone methylation complex > associated protein factors > PRC2-VRN-interacting factor (VIN3/VEL) (3); Chromatin organisation > post-translational histone modification > histone lysine methylation > class-I histone methyltransferase activities > PRC2 histone methylation complex > associated protein factors > chromatin-silencing modulator (BLI) (2); Chromatin organisation > post-translational histone modification > histone lysine methylation > class-I histone methyltransferase activities > PRC2 histone methylation complex > associated protein factors > chromatin-silencing modulator (ALP2) (1); Chromatin organisation > post-translational histone modification > histone lysine methylation > class-I histone methyltransferase activities > PRC2 histone methylation complex > associated protein factors > histone H3 methylation reader (PWO) (4); Chromatin organisation > post-translational histone modification > histone lysine methylation > class-I histone methyltransferase activities > PRC2 histone methylation complex > associated protein factors > histone H3 demethylase (ICU11/CP) (4)
